IMP biosynthesis via de novo pathway in Microbacterium lacticum

Class: Purine metabolism. Proteins placed by automatic annotation (unreviewed entries).

Sub-pathway: IMP from 5-formamido-1-(5-phospho-D-ribosyl)imidazole-4-carboxamide
Step 1 of 1: IMP cyclohydrolase (EC 3.5.4.10); phosphoribosylaminoimidazolecarboxamide formyltransferase (EC 2.1.2.3). Genes: purH (FHX68_3005, A0A4Y3UJR4)
  IMP + H2O = 5-formamido-1-(5-phospho-D-ribosyl)imidazole-4-carboxamide [RHEA:18445]
  (6R)-10-formyltetrahydrofolate + 5-amino-1-(5-phospho-beta-D-ribosyl)imidazole-4-carboxamide = 5-formamido-1-(5-phospho-D-ribosyl)imidazole-4-carboxamide + (6S)-5,6,7,8-tetrahydrofolate [RHEA:22192]

Sub-pathway: N(1)-(5-phospho-D-ribosyl)glycinamide from 5-phospho-alpha-D-ribose 1-diphosphate
Step 1 of 2: amidophosphoribosyltransferase (EC 2.4.2.14). Genes: purF (FHX68_1993, A0A4Y3USI5)
  5-phospho-beta-D-ribosylamine + L-glutamate + diphosphate = 5-phospho-alpha-D-ribose 1-diphosphate + L-glutamine + H2O [RHEA:14905]
Step 2 of 2: phosphoribosylamine--glycine ligase (EC 6.3.4.13). Genes: purD (FHX68_1987, A0A4Y3UMB9)
  5-phospho-beta-D-ribosylamine + glycine + ATP = N(1)-(5-phospho-beta-D-ribosyl)glycinamide + ADP + phosphate + H(+) [RHEA:17453]

Sub-pathway: N(2)-formyl-N(1)-(5-phospho-D-ribosyl)glycinamide from N(1)-(5-phospho-D-ribosyl)glycinamide (10-formyl THF route)
Step 1 of 1: phosphoribosylglycinamide formyltransferase 1 (EC 2.1.2.2). Genes: purN (FHX68_3006, A0A4Y3UH02)
  N(1)-(5-phospho-beta-D-ribosyl)glycinamide + (6R)-10-formyltetrahydrofolate = N(2)-formyl-N(1)-(5-phospho-beta-D-ribosyl)glycinamide + (6S)-5,6,7,8-tetrahydrofolate + H(+) [RHEA:15053]

Sub-pathway: 5-amino-1-(5-phospho-D-ribosyl)imidazole from N(2)-formyl-N(1)-(5-phospho-D-ribosyl)glycinamide
Step 1 of 2: phosphoribosylformylglycinamidine synthase (EC 6.3.5.3). Genes: purS (FHX68_1973, A0A4Y3UNQ6), purL (FHX68_2853, A0A4Y3UQ01)
  N(2)-formyl-N(1)-(5-phospho-beta-D-ribosyl)glycinamide + L-glutamine + ATP + H2O = 2-formamido-N(1)-(5-O-phospho-beta-D-ribosyl)acetamidine + L-glutamate + ADP + phosphate + H(+) [RHEA:17129]
Step 1 of 2: phosphoribosylformylglycinamidine synthase (EC 6.3.5.3); glutaminase (EC 3.5.1.2). Genes: purQ (FHX68_1972, A0A4Y3ULG4)
  N(2)-formyl-N(1)-(5-phospho-beta-D-ribosyl)glycinamide + L-glutamine + ATP + H2O = 2-formamido-N(1)-(5-O-phospho-beta-D-ribosyl)acetamidine + L-glutamate + ADP + phosphate + H(+) [RHEA:17129]
  L-glutamine + H2O = L-glutamate + NH4(+) [RHEA:15889]
Step 2 of 2: phosphoribosylformylglycinamidine cyclo-ligase (EC 6.3.3.1). Genes: purM (FHX68_1992, A0A4Y3US52)
  2-formamido-N(1)-(5-O-phospho-beta-D-ribosyl)acetamidine + ATP = 5-amino-1-(5-phospho-beta-D-ribosyl)imidazole + ADP + phosphate + H(+) [RHEA:23032]

Sub-pathway: 5-amino-1-(5-phospho-D-ribosyl)imidazole-4-carboxylate from 5-amino-1-(5-phospho-D-ribosyl)imidazole (N5-CAIR route)
Step 1 of 2: 5-(carboxyamino)imidazole ribonucleotide synthase (EC 6.3.4.18). Genes: purK (FHX68_1718, A0A4Y3UPX5)
  5-amino-1-(5-phospho-beta-D-ribosyl)imidazole + hydrogencarbonate + ATP = 5-carboxyamino-1-(5-phospho-D-ribosyl)imidazole + ADP + phosphate + 2 H(+) [RHEA:19317]
Step 2 of 2: 5-(carboxyamino)imidazole ribonucleotide mutase (EC 5.4.99.18). Genes: purE (FHX68_1717, A0A543KV97)
  5-carboxyamino-1-(5-phospho-D-ribosyl)imidazole + H(+) = 5-amino-1-(5-phospho-D-ribosyl)imidazole-4-carboxylate [RHEA:13193]

Sub-pathway: 5-amino-1-(5-phospho-D-ribosyl)imidazole-4-carboxamide from 5-amino-1-(5-phospho-D-ribosyl)imidazole-4-carboxylate
Step 1 of 2: phosphoribosylaminoimidazolesuccinocarboxamide synthase (EC 6.3.2.6). Genes: purC (FHX68_1983, A0A4Y3UNS0)
  5-amino-1-(5-phospho-D-ribosyl)imidazole-4-carboxylate + L-aspartate + ATP = (2S)-2-[5-amino-1-(5-phospho-beta-D-ribosyl)imidazole-4-carboxamido]succinate + ADP + phosphate + 2 H(+) [RHEA:22628]

Sub-pathway: formate from 10-formyl-5,6,7,8-tetrahydrofolate
Step 1 of 1: formyltetrahydrofolate deformylase (EC 3.5.1.10). Genes: purU (FHX68_2716, A0A4Y3ULM1)
  (6R)-10-formyltetrahydrofolate + H2O = (6S)-5,6,7,8-tetrahydrofolate + formate + H(+) [RHEA:19833]
